Organism: Davidia involucrata
Source: MapMan bin assignment (PLAZA 5.0)

Genes assigned to this bin (3):
- Dinv03957
- Dinv12632
- Dinv42458

MapMan bin: Solute transport > carrier-mediated transport > MFS superfamily > OCT family > organic cation transporter (OCT)
Identifier: 24.2.2.3.2
Parent bin: Solute transport > carrier-mediated transport > MFS superfamily > OCT family
